Folate biosynthesis - Acidovorax carolinensis NA2
KEGG pathway acid00790
Organism: Acidovorax carolinensis NA2 (Prokaryotes > Bacteria > Betaproteobacteria > Acidovorax)
The steps and any description are KEGG's general ones. This genome's genes are matched to them by orthology.
Class: Metabolism > Metabolism of cofactors and vitamins

Tetrahydrofolate biosynthesis, GTP => THF (module M00126, complete in this genome)
1. GTP => Formamidopyrimidine nucleoside triphosphate. GTP + H2O <=> Formamidopyrimidine nucleoside triphosphate (R00428, EC 3.5.4.16). Catalysed by GTP cyclohydrolase IA: CBP33_14825.
2. Formamidopyrimidine nucleoside triphosphate => 2,5-Diaminopyrimidine nucleoside triphosphate. Formamidopyrimidine nucleoside triphosphate + H2O <=> 2,5-Diaminopyrimidine nucleoside triphosphate + Formate (R05046, EC 3.5.4.16). Catalysed by GTP cyclohydrolase IA: CBP33_14825.
3. 2,5-Diaminopyrimidine nucleoside triphosphate <=> 2,5-Diamino-6-(5'-triphosphoryl-3',4'-trihydroxy-2'-oxopentyl)-amino-4-oxopyrimidine (R05048, EC 3.5.4.16). Catalysed by GTP cyclohydrolase IA: CBP33_14825.
4. 2,5-Diamino-6-(5'-triphosphoryl-3',4'-trihydroxy-2'-oxopentyl)-amino-4-oxopyrimidine => 7,8-Dihydroneopterin 3'-triphosphate. 7,8-Dihydroneopterin 3'-triphosphate + H2O <=> 2,5-Diamino-6-(5'-triphosphoryl-3',4'-trihydroxy-2'-oxopentyl)-amino-4-oxopyrimidine (R04639, EC 3.5.4.16). Catalysed by GTP cyclohydrolase IA: CBP33_14825.
5. 7,8-Dihydroneopterin 3'-triphosphate => Dihydroneopterin phosphate. 7,8-Dihydroneopterin 3'-triphosphate + H2O <=> Dihydroneopterin phosphate + Diphosphate (R04638, EC 3.6.1.67). Catalysed by dihydroneopterin triphosphate diphosphatase: CBP33_14840.
6. Dihydroneopterin phosphate => 7,8-Dihydroneopterin. Reaction R04621. No gene is listed for this step.
- Alternative to steps 5-6: 7,8-Dihydroneopterin 3'-triphosphate => 7,8-Dihydroneopterin. 7,8-Dihydroneopterin 3'-triphosphate + 3 H2O <=> 7,8-Dihydroneopterin + 3 Orthophosphate (R04620, EC 3.1.3.1). Catalysed by alkaline phosphatase D: CBP33_03710, CBP33_12890.
7. 7,8-Dihydroneopterin => 6-(Hydroxymethyl)-7,8-dihydropterin. 7,8-Dihydroneopterin <=> Glycolaldehyde + 6-(Hydroxymethyl)-7,8-dihydropterin (R03504, EC 4.1.2.25). Catalysed by 7,8-dihydroneopterin aldolase/epimerase/oxygenase: CBP33_02395.
8. 6-(Hydroxymethyl)-7,8-dihydropterin => 6-Hydroxymethyl-7,8-dihydropterin diphosphate. ATP + 6-(Hydroxymethyl)-7,8-dihydropterin <=> AMP + 6-Hydroxymethyl-7,8-dihydropterin diphosphate (R03503, EC 2.7.6.3). Catalysed by 2-amino-4-hydroxy-6-hydroxymethyldihydropteridine diphosphokinase: CBP33_04900.
9. From the product of step 7: 6-(Hydroxymethyl)-7,8-dihydropterin => Dihydropteroate. 6-(Hydroxymethyl)-7,8-dihydropterin + 4-Aminobenzoate <=> Dihydropteroate + H2O (R03066, EC 2.5.1.15). Catalysed by dihydropteroate synthase: CBP33_12415.
10. From the product of step 8: 6-Hydroxymethyl-7,8-dihydropterin diphosphate => Dihydropteroate. 6-Hydroxymethyl-7,8-dihydropterin diphosphate + 4-Aminobenzoate <=> Diphosphate + Dihydropteroate (R03067, EC 2.5.1.15). Catalysed by dihydropteroate synthase: CBP33_12415.
11. Dihydropteroate => Dihydrofolate. ATP + Dihydropteroate + L-Glutamate <=> ADP + Orthophosphate + Dihydrofolate (R02237, EC 6.3.2.12, 6.3.2.17). Catalysed by dihydrofolate synthase / folylpolyglutamate synthase: CBP33_11830.
12. Dihydrofolate <=> Tetrahydrofolate. Tetrahydrofolate + NAD+ <=> Dihydrofolate + NADH + H+ (R00936, EC 1.5.1.3). Catalysed by dihydrofolate reductase: CBP33_12675. Alternatively: Tetrahydrofolate + NADP+ <=> Dihydrofolate + NADPH + H+ (R00939, EC 1.5.1.3). Catalysed by dihydrofolate reductase: CBP33_12675.

PreQ1 biosynthesis, GTP => 7-Aminomethyl-7-deazaguanine (module M00988, complete in this genome)
1. GTP => Formamidopyrimidine nucleoside triphosphate. Reaction R00428 (CBP33_14825), as in step 1 of module M00126.
2. Formamidopyrimidine nucleoside triphosphate => 2,5-Diaminopyrimidine nucleoside triphosphate. Reaction R05046 (CBP33_14825), as in step 2 of module M00126.
3. 2,5-Diaminopyrimidine nucleoside triphosphate => 2,5-Diamino-6-(5'-triphosphoryl-3',4'-trihydroxy-2'-oxopentyl)-amino-4-oxopyrimidine. Reaction R05048 (CBP33_14825), as in step 3 of module M00126.
4. 2,5-Diamino-6-(5'-triphosphoryl-3',4'-trihydroxy-2'-oxopentyl)-amino-4-oxopyrimidine => 7,8-Dihydroneopterin 3'-triphosphate. Reaction R04639 (CBP33_14825), as in step 4 of module M00126.
5. 7,8-Dihydroneopterin 3'-triphosphate => 6-Carboxy-5,6,7,8-tetrahydropterin. 7,8-Dihydroneopterin 3'-triphosphate + H2O <=> 6-Carboxy-5,6,7,8-tetrahydropterin + Acetaldehyde + Triphosphate (R09959, EC 4.1.2.50). Catalysed by 6-pyruvoyltetrahydropterin/6-carboxytetrahydropterin synthase: CBP33_04190.
6. 6-Carboxy-5,6,7,8-tetrahydropterin => 7-Carboxy-7-carbaguanine. 6-Carboxy-5,6,7,8-tetrahydropterin <=> 7-Carboxy-7-carbaguanine + Ammonia (R10002, EC 4.3.99.3). Catalysed by 7-carboxy-7-deazaguanine synthase: CBP33_04195.
7. 7-Carboxy-7-carbaguanine => 7-Cyano-7-carbaguanine. 2 ATP + Ammonia + 7-Carboxy-7-carbaguanine <=> 2 AMP + 2 Diphosphate + 7-Cyano-7-carbaguanine (R09978, EC 6.3.4.20). Catalysed by 7-cyano-7-deazaguanine synthase: CBP33_00475.
8. 7-Cyano-7-carbaguanine => 7-Aminomethyl-7-carbaguanine. 7-Aminomethyl-7-carbaguanine + 2 NADP+ <=> 7-Cyano-7-carbaguanine + 2 NADPH + 2 H+ (R07605, EC 1.7.1.13). Catalysed by 7-cyano-7-deazaguanine reductase: CBP33_13945.

Molybdenum cofactor biosynthesis, GTP => molybdenum cofactor (module M00880, complete in this genome)
1. GTP => (8S)-3',8-Cyclo-7,8-dihydroguanosine 5'-triphosphate. GTP + S-Adenosyl-L-methionine + Reduced acceptor <=> (8S)-3',8-Cyclo-7,8-dihydroguanosine 5'-triphosphate + 5'-Deoxyadenosine + L-Methionine + Acceptor (R09394, EC 4.1.99.22). Catalysed by GTP 3',8-cyclase: CBP33_12175.
2. (8S)-3',8-Cyclo-7,8-dihydroguanosine 5'-triphosphate => Precursor Z. (8S)-3',8-Cyclo-7,8-dihydroguanosine 5'-triphosphate + H2O <=> Precursor Z + Diphosphate (R11372, EC 4.6.1.17). Catalysed by cyclic pyranopterin monophosphate synthase: CBP33_18405.
3. Precursor Z => Molybdopterin. Precursor Z + 2 Thiocarboxy-[sulfur-carrier protein] <=> Molybdopterin + 2 Sulfur-carrier protein (R09395, EC 2.8.1.12). Catalysed by molybdopterin synthase catalytic subunit: CBP33_13540.
4. Molybdopterin => Adenylated molybdopterin. ATP + Molybdopterin <=> Diphosphate + Adenylated molybdopterin (R09726, EC 2.7.7.75). Catalysed by molybdopterin adenylyltransferase: CBP33_05990.
5. Adenylated molybdopterin => Molybdoenzyme molybdenum cofactor. Adenylated molybdopterin + Molybdate <=> Molybdoenzyme molybdenum cofactor + AMP + H2O (R09735, EC 2.10.1.1). Catalysed by molybdopterin molybdotransferase: CBP33_12190, CBP33_13570.

Further reactions
- GTP => 2,5-Diamino-6-(5-phospho-D-ribosylamino)pyrimidin-4(3H)-one. GTP + 4 H2O <=> Formate + 2,5-Diamino-6-(5-phospho-D-ribosylamino)pyrimidin-4(3H)-one + 2 Orthophosphate (R00425, EC 3.5.4.25). Catalysed by 3,4-dihydroxy 2-butanone 4-phosphate synthase / GTP cyclohydrolase II: CBP33_06380.
- 7,8-Dihydroneopterin 3'-triphosphate => 6-Pyruvoyltetrahydropterin. 7,8-Dihydroneopterin 3'-triphosphate <=> 6-Pyruvoyltetrahydropterin + Triphosphate (R04286, EC 4.2.3.12). Catalysed by 6-pyruvoyltetrahydropterin/6-carboxytetrahydropterin synthase: CBP33_04190.
- 7,8-Dihydroneopterin => 7,8-Dihydroxanthopterin. 7,8-Dihydroneopterin + Oxygen <=> 7,8-Dihydroxanthopterin + Formate + Glycolaldehyde (R11037, EC 1.13.11.81). Catalysed by 7,8-dihydroneopterin aldolase/epimerase/oxygenase: CBP33_02395.
- 7,8-Dihydroneopterin <=> 7,8-Dihydromonapterin (R11073, EC 5.1.99.8). Catalysed by 7,8-dihydroneopterin aldolase/epimerase/oxygenase: CBP33_02395.
- Dihydrofolate <=> Folate. Dihydrofolate + NAD+ <=> Folate + NADH + H+ (R02235, EC 1.5.1.3). Catalysed by dihydrofolate reductase: CBP33_12675.
- Folate => Tetrahydrofolate. Tetrahydrofolate + 2 NAD+ <=> Folate + 2 NADH + 2 H+ (R00937, EC 1.5.1.3). Catalysed by dihydrofolate reductase: CBP33_12675.
- Tetrahydrofolate <=> THF-L-glutamate. ATP + Tetrahydrofolate + L-Glutamate <=> ADP + Orthophosphate + THF-L-glutamate (R00942, EC 6.3.2.17). Catalysed by dihydrofolate synthase / folylpolyglutamate synthase: CBP33_11830.
- Folate => Tetrahydrofolate. Tetrahydrofolate + 2 NADP+ <=> Folate + 2 NADPH + 2 H+ (R00940, EC 1.5.1.3). Catalysed by dihydrofolate reductase: CBP33_12675.
- Dihydrofolate <=> Folate. Dihydrofolate + NADP+ <=> Folate + NADPH + H+ (R02236, EC 1.5.1.3). Catalysed by dihydrofolate reductase: CBP33_12675.
- Tetrahydrobiopterin => 4a-Hydroxytetrahydrobiopterin. L-Phenylalanine + Tetrahydrobiopterin + Oxygen <=> L-Tyrosine + 4a-Hydroxytetrahydrobiopterin (R07211, EC 1.14.16.1). Catalysed by phenylalanine-4-hydroxylase: CBP33_02470.
- 4a-Hydroxytetrahydrobiopterin => Dihydrobiopterin. 4a-Hydroxytetrahydrobiopterin <=> Dihydrobiopterin + H2O (R04734, EC 4.2.1.96). Catalysed by 4a-hydroxytetrahydrobiopterin dehydratase: CBP33_14185.
- 7,8-Dihydrobiopterin => Tetrahydrobiopterin. Tetrahydrobiopterin + NADP+ <=> 7,8-Dihydrobiopterin + NADPH + H+ (R11765, EC 1.5.1.3). Catalysed by dihydrofolate reductase: CBP33_12675.
- Molybdoenzyme molybdenum cofactor => Guanylyl molybdenum cofactor. Molybdoenzyme molybdenum cofactor + GTP <=> Guanylyl molybdenum cofactor + Diphosphate (R11581, EC 2.7.7.77). Catalysed by molybdenum cofactor guanylyltransferase: CBP33_12180.
- Molybdoenzyme molybdenum cofactor => Cytidylyl molybdenum cofactor. Molybdoenzyme molybdenum cofactor + CTP <=> Cytidylyl molybdenum cofactor + Diphosphate (R11582, EC 2.7.7.76). Catalysed by molybdenum cofactor cytidylyltransferase: CBP33_09865.
- Chorismate => 4-Amino-4-deoxychorismate. Chorismate + L-Glutamine <=> 4-Amino-4-deoxychorismate + L-Glutamate (R01716, EC 2.6.1.85). Catalysed by para-aminobenzoate synthetase / 4-amino-4-deoxychorismate lyase: CBP33_04200.
- 4-Amino-4-deoxychorismate => 4-Aminobenzoate. 4-Amino-4-deoxychorismate <=> 4-Aminobenzoate + Pyruvate (R05553, EC 4.1.3.38). Catalysed by para-aminobenzoate synthetase / 4-amino-4-deoxychorismate lyase: CBP33_04200.
- THF-polyglutamate <=> THF-polyglutamate. ATP + THF-polyglutamate(n) + L-Glutamate <=> ADP + Orthophosphate + THF-polyglutamate(n+1) (R04241, EC 6.3.2.17). Catalysed by dihydrofolate synthase / folylpolyglutamate synthase: CBP33_11830.

Modules complete in this genome
- Tetrahydrofolate biosynthesis, GTP => THF (M00126)
- Molybdenum cofactor biosynthesis, GTP => molybdenum cofactor (M00880)
- PreQ1 biosynthesis, GTP => 7-Aminomethyl-7-deazaguanine (M00988)
